FMN biosynthesis in Flagellimonas alvinocaridis

Class: Cofactor biosynthesis. Proteins placed by automatic annotation (unreviewed entries).

Sub-pathway: FMN from riboflavin (ATP route)
Step 1 of 1: riboflavin kinase (EC 2.7.1.26); FAD synthase (EC 2.7.7.2). Genes: EZV76_00785 (A0A4S8RSE3)
  riboflavin + ATP = FMN + ADP + H(+) [RHEA:14357]
  FMN + ATP + H(+) = FAD + diphosphate [RHEA:17237]
